A KEGG organism pathway
Organism: Roseimicrobium sp. ORNL1 (Prokaryotes > Bacteria > Verrucomicrobiota > Roseimicrobium)
The steps and any description are KEGG's general ones. This genome's genes are matched to them by orthology.

Genes
* G5S37_24215: undecaprenyl/decaprenyl-phosphate alpha-N-acetylglucosaminyl 1-phosphate transferase [K02851; EC 2.7.8.33, 2.7.8.35]

The pathway described above: O-Antigen repeat unit biosynthesis - Roseimicrobium sp. ORNL1
KEGG pathway roo00542
Class: Metabolism > Glycan biosynthesis and metabolism
